Tetrahydrofolate biosynthesis in Aeromicrobium choanae

Class: Cofactor biosynthesis. Proteins placed by automatic annotation (unreviewed entries).

Sub-pathway: 2-amino-4-hydroxy-6-hydroxymethyl-7,8-dihydropteridine diphosphate from 7,8-dihydroneopterin triphosphate
Step 3 of 4: dihydroneopterin aldolase (EC 4.1.2.25). Genes: SAMN06295964_1914 (A0A1T4Z1I9)
  7,8-dihydroneopterin = 6-hydroxymethyl-7,8-dihydropterin + glycolaldehyde [RHEA:10540]
Step 4 of 4: 2-amino-4-hydroxy-6-hydroxymethyldihydropteridine diphosphokinase (EC 2.7.6.3). Genes: SAMN06295964_1915 (A0A1T4Z1I8)
  6-hydroxymethyl-7,8-dihydropterin + ATP = (7,8-dihydropterin-6-yl)methyl diphosphate + AMP + H(+) [RHEA:11412]

Sub-pathway: 7,8-dihydrofolate from 2-amino-4-hydroxy-6-hydroxymethyl-7,8-dihydropteridine diphosphate and 4-aminobenzoate
Step 1 of 2: dihydropteroate synthase (EC 2.5.1.15). Genes: SAMN06295964_1912 (A0A1T4Z1I6)
  (7,8-dihydropterin-6-yl)methyl diphosphate + 4-aminobenzoate = 7,8-dihydropteroate + diphosphate [RHEA:19949]

Sub-pathway: 5,6,7,8-tetrahydrofolate from 7,8-dihydrofolate
Step 1 of 1: dihydrofolate reductase (EC 1.5.1.3). Genes: SAMN06295964_0198 (A0A1T4YNH7)
  (6S)-5,6,7,8-tetrahydrofolate + NADP(+) = 7,8-dihydrofolate + NADPH + H(+) [RHEA:15009]

Not placed at a step:
Other members. Genes: SAMN06295964_1028 (A0A1T4YV79)
